Organism: Drosophila sechellia. Proteins placed by automatic annotation (unreviewed entries).

Sub-pathway: dUMP from dCTP (dUTP route)
Step 2 of 2: dUTP diphosphatase (EC 3.6.1.23). Genes: Dsec\GM18802 (Dsec_GM18802, B4HWZ8)
  dUTP + H2O = dUMP + diphosphate + H(+) [RHEA:10248]

Pathway: dUMP biosynthesis (pyrimidine metabolism) in Drosophila sechellia.
